Pyridoxal 5'-phosphate salvage in Paraflavitalea soli

Class: Cofactor metabolism. Proteins placed by automatic annotation (unreviewed entries).

Sub-pathway: pyridoxal 5'-phosphate from pyridoxine 5'-phosphate
Step 1 of 1: pyridoxal 5'-phosphate synthase (EC 1.4.3.5). Genes: pdxH (D3H65_21405, A0A3B7MXH8)
  pyridoxine 5'-phosphate + O2 = pyridoxal 5'-phosphate + H2O2 [RHEA:15149]
  pyridoxamine 5'-phosphate + O2 + H2O = pyridoxal 5'-phosphate + H2O2 + NH4(+) [RHEA:15817]
